EMBL GEMs Oceanospirillum beijerinckii DSM 7166: Aromatic Acid Breakdown
Organism: Oceanospirillum beijerinckii DSM 7166
3 reactions and 3 genes.
The model file names no subsystems; reactions are grouped by the subsystem or pathway that their identifiers have in BiGG, VMH, KEGG or MetaCyc, so a group may be only a fragment of its pathway.

reaction | equation | compartment | EC | gene rule | PMID
3HOXPACt2pp: HPA permease | H+ [periplasm] + 3 Hydroxyphenylacetic acid [periplasm] → H+ [cytosol] + 3 Hydroxyphenylacetic acid [cytosol] | several | - | WP_051228289.1 | -
3HPAOX: HPA monooxygenase | H+ + Nicotinamide adenine dinucleotide - reduced + O2 + 3 Hydroxyphenylacetic acid → H2O + Nicotinamide adenine dinucleotide + 3-4-Dihydroxyphenylacetate | cytosol | 1.14.14.9 | - | -
PACt1: Phenylacetic acid transport via outer membrane porin | Phenylacetic acid [extracellular space] ⇌ Phenylacetic acid [periplasm] | several | - | WP_028299789.1 or WP_028299900.1 | -